Organism: Sorghum bicolor
Source: MapMan bin assignment (PLAZA 5.0)

Polypeptide (33):
LOC110430523, LOC110430768, LOC110431155, LOC110431417, LOC110432403, LOC110434042, LOC110436380, LOC8058698, LOC8070260, LOC8079242, LOC8080106, LOC8081413, LOC8082881, Sobic.001G202700, Sobic.001G430100, Sobic.001G492700, Sobic.002G068500, Sobic.003G086500, Sobic.003G252800, Sobic.003G299100, Sobic.003G299300, Sobic.004G041700, Sobic.004G110600, Sobic.004G352800, Sobic.009G061700,
Sobic.009G196400, Sobic.009G196500, Sobic.009G196600, Sobic.009G230900, Sobic.009G231000, Sobic.010G043900, Sobic.010G044300, Sobic.010G156500

MapMan bin: Phytohormone action > signalling peptides > NCRP (non-cysteine-rich-peptide) category > CLE-peptide activity
Identifier: 11.10.1.10
Parent bin: Phytohormone action > signalling peptides > NCRP (non-cysteine-rich-peptide) category
Child terms with annotated genes: Phytohormone action > signalling peptides > NCRP (non-cysteine-rich-peptide) category > CLE-peptide activity > CLE-precursor polypeptide (33)
